Organism: Chenopodium quinoa
Source: MapMan bin assignment (PLAZA 5.0)

Genes assigned to this bin (4):
AUR62031050 LOC110724889 LOC110715308 LOC110700463

MapMan bin: Carbohydrate metabolism > nucleotide sugar biosynthesis > GDP-D-mannose biosynthesis > GDP-D-mannose pyrophosphorylase activator (KONJAC)
Identifier: 3.13.1.2
Parent bin: Carbohydrate metabolism > nucleotide sugar biosynthesis > GDP-D-mannose biosynthesis
